# Galactose metabolism - Svornostia abyssi
KEGG pathway pbaj00052
Organism: Svornostia abyssi (Prokaryotes > Bacteria > Actinomycetota > Svornostia)
Genes are placed on KEGG's reference pathway by orthology. The organism may not use every step.
Class: Metabolism > Carbohydrate metabolism

UDP-Galf biosynthesis, UDP-Glc => UDP-Galf (module M01004, complete in this genome)
Step 1: UDP-glucose <=> UDP-alpha-D-galactose (R00291, EC 5.1.3.2). Catalysed by UDP-glucose 4-epimerase: LRS13_01010, LRS13_15720.
Step 2: UDP-alpha-D-galactose <=> UDP-alpha-D-galactofuranose (R00505, EC 5.4.99.9). Catalysed by UDP-galactopyranose mutase: LRS13_05735.

Galactose degradation, Leloir pathway, galactose => alpha-D-glucose-1P (module M00632, partly present)
Step 1: D-Galactose <=> alpha-D-Galactose (R10619, EC 5.1.3.3). Catalysed by aldose 1-epimerase: LRS13_07485.
Step 2: alpha-D-Galactose => alpha-D-Galactose 1-phosphate. Reaction R01092. No gene is listed for this step.
Step 3: alpha-D-Galactose 1-phosphate + UDP-glucose <=> UDP-alpha-D-galactose + D-Glucose 1-phosphate. UDP-glucose + alpha-D-Galactose 1-phosphate <=> D-Glucose 1-phosphate + UDP-alpha-D-galactose (R00955, EC 2.7.7.12). Catalysed by UDPglucose--hexose-1-phosphate uridylyltransferase: LRS13_03165.
Step 4: UDP-alpha-D-galactose <=> UDP-glucose. Reaction R00291 (LRS13_01010, LRS13_15720), as in step 1 of module M01004.

Further reactions
  D-Tagatose 6-phosphate <=> D-Tagatose 1,6-bisphosphate. D-Tagatose 6-phosphate + ATP <=> D-Tagatose 1,6-bisphosphate + ADP (R03236, EC 2.7.1.11, 2.7.1.144). Catalysed by tagatose 6-phosphate kinase: LRS13_21265; ATP-dependent phosphofructokinase / diphosphate-dependent phosphofructokinase: LRS13_19510.
  alpha-D-Glucose <=> alpha-D-Glucose 6-phosphate. ATP + alpha-D-Glucose <=> ADP + alpha-D-Glucose 6-phosphate (R01786, EC 2.7.1.2). Catalysed by glucokinase: LRS13_06060, LRS13_11365.
  D-Glucose 1-phosphate <=> UDP-glucose. UTP + D-Glucose 1-phosphate <=> Diphosphate + UDP-glucose (R00289, EC 2.7.7.9). Catalysed by UTP--glucose-1-phosphate uridylyltransferase: LRS13_02265.

Modules complete in this genome
  UDP-Galf biosynthesis, UDP-Glc => UDP-Galf (M01004)
